DNA replication in Actinacidiphila paucisporea

Class: Genetic information processing. Proteins placed by automatic annotation (unreviewed entries).

Member: ribonucleoside-diphosphate reductase (EC 1.17.4.1). Genes: SAMN05216499_101558 (A0A1M6V2A7), SAMN05216499_101559 (A0A1M6V2C9)
  a 2'-deoxyribonucleoside 5'-diphosphate + [thioredoxin]-disulfide + H2O = a ribonucleoside 5'-diphosphate + [thioredoxin]-dithiol [RHEA:23252]
